1-deoxy-D-xylulose 5-phosphate biosynthesis in Amycolatopsis sacchari

Class: Metabolic intermediate biosynthesis. Proteins placed by automatic annotation (unreviewed entries).

Sub-pathway: 1-deoxy-D-xylulose 5-phosphate from D-glyceraldehyde 3-phosphate and pyruvate
Step 1 of 1: 1-deoxy-D-xylulose-5-phosphate synthase (EC 2.2.1.7). Genes: dxs (SAMN05421835_112159, A0A1I3W8A8)
  D-glyceraldehyde 3-phosphate + pyruvate + H(+) = 1-deoxy-D-xylulose 5-phosphate + CO2 [RHEA:12605]
